Organism: Desulfocurvibacter africanus sub africanus Walvis Bay, genome GCF_000212675.2 (Thermodesulfobacteriota); 9 of 10 orthologous groups of one pathway present.

- PyrB, Asparta (COG0540; Hte carbamoyltransferase, catalytic subunit): DESAF_RS04240 (WP_014259019.1, 309 aa)
- AllB, Dihydroorotase (COG0044; EC 3.5.2.3): DESAF_RS04245 (WP_085931060.1, 424 aa)
  (S)-dihydroorotate + H2O = N-carbamoyl-L-aspartate + H(+)
- PyrD, Dihydroorotate dehydrogenase (COG0167; EC 1.3.5.2): DESAF_RS01215 (WP_014258459.1, 306 aa)
  (S)-dihydroorotate + a quinone = orotate + a quinol
- PyrE, Orotate phosphoribosyltransferase (COG0461; EC 2.4.2.10): DESAF_RS12125 (WP_005989640.1, 186 aa)
  orotidine 5'-phosphate + diphosphate = orotate + 5-phospho-alpha-D-ribose 1-diphosphate
- PyrF, Orotidine-5'-phosphate decarboxylase (COG0284; EC 4.1.1.23): DESAF_RS10625 (WP_014260188.1, 247 aa)
  orotidine 5'-phosphate + H(+) = UMP + CO2
- Adk, Adenylate kinase (COG0563; EC 2.7.4.3): DESAF_RS13850 (WP_014260760.1, 223 aa)
  AMP + ATP = 2 ADP
- PyrH, Uridylate kinase (COG0528; EC 2.7.4.22): DESAF_RS00860 (WP_005982848.1, 239 aa)
  UMP + ATP = UDP + ADP
- Ndk, Nucleoside diphosphate kinase (COG0105; EC 2.7.4.6): DESAF_RS10765 (WP_014260213.1, 139 aa)
  (1) a ribonucleoside 5'-diphosphate + ATP = a ribonucleoside 5'-triphosphate + ADP. (2) a 2'-deoxyribonucleoside 5'-diphosphate + ATP = a 2'-deoxyribonucleoside 5'-triphosphate + ADP
- PyrG, CTP synthase (UTP-ammonia lyase) (COG0504; EC 6.3.4.2): DESAF_RS15890 (WP_014261105.1, 546 aa)
  UTP + L-glutamine + ATP + H2O = CTP + L-glutamate + ADP + phosphate + 2 H(+)
Not found in this genome: PyrC (COG0418)

Pathway or system: Pyrimidine biosynthesis.
